Lipoamide acyltransferase component of branched-chain alpha-keto acid dehydrogenase complex, mitochondrial (DBT, UniProt A7YWE9)

Organism: Bos taurus
EC: 2.3.1.168

Function
The branched-chain alpha-keto dehydrogenase complex catalyzes the overall conversion of alpha-keto acids to acyl-CoA and CO(2). It contains multiple copies of three enzymatic components: branched-chain alpha-keto acid decarboxylase (E1), lipoamide acyltransferase (E2) and lipoamide dehydrogenase (E3). Within this complex, the catalytic function of this enzyme is to accept, and to transfer to coenzyme A, acyl groups that are generated by the branched-chain alpha-keto acid decarboxylase component.

Reactions catalysed
S-(3-Methylbutanoyl)-dihydrolipoamide-E + Coenzyme A => Isovaleryl-CoA + Dihydrolipoamide
S-(2-Methylpropionyl)-dihydrolipoamide-E + Coenzyme A => Isobutyryl-CoA + Dihydrolipoamide
S-(2-Methylbutanoyl)-dihydrolipoamide + Coenzyme A => 2-Methylbutyryl-CoA + Dihydrolipoamide